octanoyl-[acyl-carrier protein] biosynthesis (mitochondria, yeast)

Organism: Triticum urartu
Source: WheataCyc enzyme list, placed on PMN pathways by enzyme name (computationally predicted pathway/genome database)

Steps:
1. ATP + acetyl-CoA + hydrogen carbonate => ADP + phosphate + malonyl-CoA + H+ (EC 6.4.1.2; ACETYL-COA-CARBOXYLTRANSFER-RXN)
   enzyme: acetyl-CoA carboxylase, encoded by TuG1812G0700005775.01, TuG1812G0300001204.01, TuG1812S0001433700.01, TuG1812S0001921100.01, TuG1812G0200000710.01, TuG1812G0300002571.01, TuG1812G0300005210.01, TuG1812G0300005679.01, TuG1812G0300005702.01
2. malonyl-CoA + a soluble [acyl-carrier protein] => coenzyme A + a malonyl-[acp] (EC 2.3.1.39; MALONYL-COA-ACP-TRANSACYL-RXN)
   enzyme: [acyl-carrier-protein] S-malonyltransferase, encoded by TuG1812G0400002278.01
   follows step 8, 7, 3
3. an acetyl-[acp] + a malonyl-[acp] + H+ => a soluble [acyl-carrier protein] + an acetoacetyl-[acp] + CO2 (EC 2.3.1.41, 2.3.1.179; 3-OXOACYL-ACP-SYNTH-BASE-RXN)
   no enzyme is linked to this step in the database
4. an acetoacetyl-[acp] + NADPH + H+ => a (3R)-3-hydroxybutanoyl-[acp] + NADP+ (EC 1.1.1.100; RXN-9514)
   no enzyme is linked to this step in the database
5. a (3R)-3-hydroxybutanoyl-[acp] => H2O + a (2E)-but-2-enoyl-[acp] (EC 4.2.1.59; 4.2.1.58-RXN)
   no enzyme is linked to this step in the database
6. a (2E)-but-2-enoyl-[acp] + NADPH + H+ => a butanoyl-[acp] + NADP+ (EC 1.3.1.39, 1.3.1.10; RXN-9515)
   no enzyme is linked to this step in the database
7. a butanoyl-[acp] + a malonyl-[acp] + H+ => a 3-oxohexanoyl-[acp] + CO2 + a soluble [acyl-carrier protein] (EC 2.3.1.179, 2.3.1.41; RXN-9516)
   no enzyme is linked to this step in the database
   follows step 2
8. a 3-oxohexanoyl-[acp] + 2 NADPH + 3 H+ + a malonyl-[acp] => a 3-oxooctanoyl-[acp] + 2 NADP+ + H2O + CO2 + a soluble [acyl-carrier protein] (RXN-14972)
   no enzyme is linked to this step in the database
   follows step 2
9. a 3-oxooctanoyl-[acp] + 2 NADPH + 2 H+ => an octanoyl-[acp] + 2 NADP+ + H2O (RXN-14973)
   no enzyme is linked to this step in the database

Genes (10): TuG1812G0700005775.01, TuG1812G0300001204.01, TuG1812S0001433700.01, TuG1812S0001921100.01, TuG1812G0200000710.01, TuG1812G0300002571.01, TuG1812G0300005210.01, TuG1812G0300005679.01, TuG1812G0300005702.01, TuG1812G0400002278.01

Identifier: PWY-7388
Synonyms: octanoyl-ACP biosynthesis (mitochondria, yeast)
Pathway class: Fatty Acid Biosynthesis
Evidence in the reference record: computational
